Organism: Drosophila willistoni. Proteins placed by automatic annotation (unreviewed entries).

Sub-pathway: D-glucuronate from myo-inositol
Step 1 of 1: inositol oxygenase (EC 1.13.99.1). Genes: Dwil\GK13270 (Dwil_GK13270, B4N3S8)
  myo-inositol + O2 = D-glucuronate + H2O + H(+) [RHEA:23696]

Pathway: myo-inositol degradation into D-glucuronate (polyol metabolism) in Drosophila willistoni.
